A KEGG organism pathway
Organism: Thermoleptolyngbya oregonensis (Prokaryotes > Bacteria > Cyanobacteriota > Thermoleptolyngbya)
The steps and any description are KEGG's general ones. This genome's genes are matched to them by orthology.

## Genes
  HNI00_02345: HlyD family efflux transporter periplasmic adaptor subunit [K11003]
  HNI00_02350: peptidase domain-containing ABC transporter [K11004]
  HNI00_08785: type II/IV secretion system protein [K02454; EC 7.4.2.8]
  secD (HNI00_20455): protein translocase subunit SecD [K03072]
  secF (HNI00_20450): protein translocase subunit SecF [K03074]
  secE (HNI00_02685): preprotein translocase subunit SecE [K03073]
  secG (HNI00_20600): preprotein translocase subunit SecG [K03075]
  secY (HNI00_07120): preprotein translocase subunit SecY [K03076]
  yidC (HNI00_00750): membrane protein insertase YidC [K03217]
  secA (HNI00_12000): preprotein translocase subunit SecA [K03070; EC 7.4.2.8]
  ftsY (HNI00_09955): signal recognition particle-docking protein FtsY [K03110]
  ffh (HNI00_03400): signal recognition particle protein [K03106; EC 3.6.5.4]
  tatA (HNI00_14855): twin-arginine translocase TatA/TatE family subunit [K03116]
  HNI00_19945: TatA/E family twin arginine-targeting protein translocase [K03116]
  tatC (HNI00_10115): twin-arginine translocase subunit TatC [K03118]

Name of this pathway: Bacterial secretion system - Thermoleptolyngbya oregonensis
KEGG pathway tog03070
Class: Environmental Information Processing > Membrane transport

Gram-negative bacteria secrete a wide range of proteins whose functions include biogenesis of organelles, such as pilli and flagella, nutrient acquisition, virulence, and efflux of drugs and other toxins. Six distinct secretion systems have been shown to mediate protein export through the inner and outer membranes of Gram-negative bacteria. These pathways are highly conserved throughout the Gram-negative bacterial species. In Gram-positive bacteria, secreted proteins are commonly translocated across the single membrane by the Sec pathway or the two-arginine (Tat) pathway.
